Lipoate biosynthesis in Bremerella volcania Pan97

Genome GCF_007748115.1 (Planctomycetota); 3 of 3 orthologous groups present.

- LipA, Lipoate synthase (COG0320; EC 2.8.1.8): Pan97_RS21385 (WP_196782445.1, 296 aa)
  [[Fe-S] cluster scaffold protein carrying a second [4Fe-4S](2+) cluster] + N(6)-octanoyl-L-lysyl-[protein] + 2 oxidized [2Fe-2S]-[ferredoxin] + 2 S-adenosyl-L-methionine + 4 H(+) = [[Fe-S] cluster scaffold protein] + N(6)-[(R)-dihydrolipoyl]-L-lysyl-[protein] + 4 Fe(3+) + 2 hydrogen sulfide + 2 5'-deoxyadenosine + 2 L-methionine + 2 reduced [2Fe-2S]-[ferredoxin]
- LipB, Lipoate-protein ligase B (COG0321; EC 2.3.1.181): Pan97_RS21390 (WP_144976170.1, 261 aa)
  octanoyl-[ACP] + L-lysyl-[protein] = N(6)-octanoyl-L-lysyl-[protein] + holo-[ACP] + H(+)
- LplA, Lipoate-protein ligase A (COG0095; EC 6.3.1.20): Pan97_RS00135 (WP_144969583.1, 239 aa), Pan97_RS05265 (WP_241676409.1, 243 aa)
  L-lysyl-[lipoyl-carrier protein] + (R)-lipoate + ATP = N(6)-[(R)-lipoyl]-L-lysyl-[lipoyl-carrier protein] + AMP + diphosphate + H(+)
